RNA processing > tRNA modification > tRNA methylation > tRNA uridine-methyltransferase *(TRM2)
Solanum tuberosum, MapMan bin assignment (Mercator4 v7, UniTato)

Identifier: 15.5.1.2
Parent bin: RNA processing > tRNA modification > tRNA methylation

Genes assigned to this bin (3):
- Soltu.DM.11G022710
- Soltu.DM.03G036000
- Soltu.DM.11G022720
